Organism: Neisseria dentiae. Proteins placed by automatic annotation (unreviewed entries).

Sub-pathway: S-adenosyl-L-methionine from L-methionine
Step 1 of 1: methionine adenosyltransferase (EC 2.5.1.6). Genes: metK (BWD09_09440, A0A1X3D5E4)
  L-methionine + ATP + H2O = S-adenosyl-L-methionine + phosphate + diphosphate [RHEA:21080]

Pathway: S-adenosyl-L-methionine biosynthesis (amino-acid biosynthesis) in Neisseria dentiae.
